Creatine biosynthesis in Anas platyrhynchos

Class: Amine and polyamine biosynthesis. Proteins placed by automatic annotation (unreviewed entries).

Sub-pathway: creatine from L-arginine and glycine
Step 1 of 2: glycine amidinotransferase (EC 2.1.4.1). Genes: Anapl_07370 (R0JFP2)
  L-arginine + glycine = guanidinoacetate + L-ornithine [RHEA:13201]
